Protoporphyrin-IX biosynthesis in Acidianus sulfidivorans JP7

Class: Porphyrin-containing compound metabolism. Proteins placed by automatic annotation (unreviewed entries).

Sub-pathway: 5-aminolevulinate from L-glutamyl-tRNA(Glu)
Step 1 of 2: glutamyl-tRNA reductase (EC 1.2.1.70). Genes: hemA (DFR86_07130, A0A2U9IMV9)
  (S)-4-amino-5-oxopentanoate + tRNA(Glu) + NADP(+) = L-glutamyl-tRNA(Glu) + NADPH + H(+) [RHEA:12344]
Step 2 of 2: glutamate-1-semialdehyde 2,1-aminomutase (EC 5.4.3.8). Genes: hemL (DFR86_07120, A0A2U9IN27)
  (S)-4-amino-5-oxopentanoate = 5-aminolevulinate [RHEA:14265]

Sub-pathway: coproporphyrinogen-III from 5-aminolevulinate
Step 1 of 4: porphobilinogen synthase (EC 4.2.1.24). Genes: DFR86_07125 (A0A2U9IMX1)
  2 5-aminolevulinate = porphobilinogen + 2 H2O + H(+) [RHEA:24064]
